A KEGG organism pathway
Organism: Haemaphysalis longicornis (longhorned tick) (Eukaryotes > Animals > other Arthropods > Chelicerates)
Projected from a reference pathway through KEGG orthologs, so not all of it need apply to this organism.
Only part of this genome's gene assignments is listed here.

## Genes
  144170228: tubulin alpha chain [K07374]
  Ninac (144170390): myosin III [K08834; EC 2.7.11.1]
  Jar (144152272): myosin VI [K10358]
  Ck (144169614): myosin VIIa [K10359]
  144138379: myosin XV [K10361]
  Cpb (144144295): F-actin-capping protein subunit beta [K10365]
  144169947: tubulin gamma [K10389]
  Unc-104 (144145201): kinesin family member 1 [K10392]
  Klp64d (144174342): kinesin family member 3A [K10394]
  144164441: kinesin light chain [K10407]
  144179342: dynein cytoplasmic 1 intermediate chain [K10415]
  144144419: dynein light chain LC8-type [K10418]
  Dlc90f (144151424): dynein light chain Tctex-type 1/3 [K10420]
  Mlc-c (144178619): myosin light chain 6 [K12751]
  Sqh (144159672): myosin regulatory light chain 12 [K12757]
  Arp1 (144156019): centractin [K16575]

Name of this pathway: Motor proteins - Haemaphysalis longicornis (longhorned tick)
KEGG pathway hlg04814
Class: Cellular Processes > Cell motility
